Organism: Gilliamella apicola. Proteins placed by automatic annotation (unreviewed entries).

Sub-pathway: 2-amino-4-hydroxy-6-hydroxymethyl-7,8-dihydropteridine diphosphate from 7,8-dihydroneopterin triphosphate
Step 3 of 4: dihydroneopterin aldolase (EC 4.1.2.25); 7,8-dihydroneopterin epimerase (EC 5.1.99.8). Genes: folB (DKK70_06600, A0A2V4E3J4)
  7,8-dihydroneopterin = 6-hydroxymethyl-7,8-dihydropterin + glycolaldehyde [RHEA:10540]
  7,8-dihydroneopterin = 7,8-dihydromonapterin [RHEA:45328]

Sub-pathway: 7,8-dihydrofolate from 2-amino-4-hydroxy-6-hydroxymethyl-7,8-dihydropteridine diphosphate and 4-aminobenzoate
Step 1 of 2: dihydropteroate synthase (EC 2.5.1.15). Genes: DKK70_14365 (A0A2V4DUJ0)
  (7,8-dihydropterin-6-yl)methyl diphosphate + 4-aminobenzoate = 7,8-dihydropteroate + diphosphate [RHEA:19949]
Step 2 of 2: tetrahydrofolate synthase (EC 6.3.2.17); dihydrofolate synthase (EC 6.3.2.12). Genes: DKK70_02545 (A0A2V4E8K8)
  (6S)-5,6,7,8-tetrahydrofolyl-(gamma-L-Glu)(n) + L-glutamate + ATP = (6S)-5,6,7,8-tetrahydrofolyl-(gamma-L-Glu)(n+1) + ADP + phosphate + H(+) [RHEA:10580]
  7,8-dihydropteroate + L-glutamate + ATP = 7,8-dihydrofolate + ADP + phosphate + H(+) [RHEA:23584]
  (6R)-5,10-methylenetetrahydrofolyl-(gamma-L-Glu)(n) + L-glutamate + ATP = (6R)-5,10-methylenetetrahydrofolyl-(gamma-L-Glu)(n+1) + ADP + phosphate + H(+) [RHEA:51912]
  10-formyltetrahydrofolyl-(gamma-L-Glu)(n) + L-glutamate + ATP = 10-formyltetrahydrofolyl-(gamma-L-Glu)(n+1) + ADP + phosphate + H(+) [RHEA:51904]

Sub-pathway: 5,6,7,8-tetrahydrofolate from 7,8-dihydrofolate
Step 1 of 1: dihydrofolate reductase (EC 1.5.1.3). Genes: DKK70_12980 (A0A2V4E2K7)
  (6S)-5,6,7,8-tetrahydrofolate + NADP(+) = 7,8-dihydrofolate + NADPH + H(+) [RHEA:15009]

Not placed at a step:
Other members. Genes: folK (DKK70_14175, A0A2V4DZG3)

Pathway: tetrahydrofolate biosynthesis (cofactor biosynthesis) in Gilliamella apicola.
